# RNA degradation - Rhodoluna sp. KAS3
KEGG pathway rhok03018
Organism: Rhodoluna sp. KAS3 (Prokaryotes > Bacteria > Actinomycetota > Rhodoluna)
The steps and any description are KEGG's general ones. This genome's genes are matched to them by orthology.
Only part of this genome's gene assignments is listed here.
Class: Genetic Information Processing > Folding, sorting and degradation

Genes
* ppk (RKAS3_10110): polyphosphate kinase [K00937; EC 2.7.4.1]
* pnp (RKAS3_04150): polyribonucleotide nucleotidyltransferase [K00962; EC 2.7.7.8]
* eno1 (RKAS3_09490): enolase 1 [K01689; EC 4.2.1.11]
* dnaK (RKAS3_12680): chaperone protein DnaK [K04043]
* groL1 (RKAS3_09880): 60 kDa chaperonin 1 [K04077; EC 5.6.1.7]
* rnj (RKAS3_04230): ribonuclease J [K12574; EC 3.1.-.-]
